Organism: Legionella maceachernii. Proteins placed by automatic annotation (unreviewed entries).

Sub-pathway: phosphatidylethanolamine from CDP-diacylglycerol
Step 2 of 2: phosphatidylserine decarboxylase (EC 4.1.1.65). Genes: psd (Lmac_2978, A0A0W0VW60)
  a 1,2-diacyl-sn-glycero-3-phospho-L-serine + H(+) = a 1,2-diacyl-sn-glycero-3-phosphoethanolamine + CO2 [RHEA:20828]

Pathway: phosphatidylethanolamine biosynthesis (phospholipid metabolism) in Legionella maceachernii.
